Heme O biosynthesis in Solidesulfovibrio carbinoliphilus subsp. oakridgensis

Class: Porphyrin-containing compound metabolism. Proteins placed by automatic annotation (unreviewed entries).

Sub-pathway: heme O from protoheme
Step 1 of 1: heme o synthase (EC 2.5.1.141). Genes: ctaB (DFW101_1570, G7Q6G5)
  heme b + (2E,6E)-farnesyl diphosphate + H2O = Fe(II)-heme o + diphosphate [RHEA:28070]
